5-methoxycarbonylmethyl-2-thiouridine-tRNA biosynthesis in Otus sunia

Class: tRNA modification. Proteins placed by automatic annotation (unreviewed entries).

Member: molybdopterin synthase sulfurtransferase (EC 2.8.1.11); molybdopterin-synthase adenylyltransferase (EC 2.7.7.80). Genes: MOCS3 (A0A8C8BHX4)
  [molybdopterin-synthase sulfur-carrier protein]-C-terminal Gly-Gly-AMP + S-sulfanyl-L-cysteinyl-[cysteine desulfurase] + AH2 = [molybdopterin-synthase sulfur-carrier protein]-C-terminal-Gly-aminoethanethioate + L-cysteinyl-[cysteine desulfurase] + A + AMP + 2 H(+) [RHEA:48612]
  [molybdopterin-synthase sulfur-carrier protein]-C-terminal Gly-Gly + ATP + H(+) = [molybdopterin-synthase sulfur-carrier protein]-C-terminal Gly-Gly-AMP + diphosphate [RHEA:43616]
Member: tRNA carboxymethyluridine synthase (EC 2.3.1.311). Genes: ENSOSUG00000014204.1 (A0A8C8BNH5)
  uridine(34) in tRNA + acetyl-CoA + S-adenosyl-L-methionine + H2O = 5-(carboxymethyl)uridine(34) in tRNA + 5'-deoxyadenosine + L-methionine + CoA + 2 H(+) [RHEA:61020]
Other members. Genes: URM1 (A0A8C8AA94), ENSOSUG00000004233.1 (A0A8C8AHP4), ENSOSUG00000007682.1 (A0A8C8B0G3), ENSOSUG00000012971.1 (A0A8C8BB05), ENSOSUG00000015488.1 (A0A8C8BKA5)
